Protein lipoylation via endogenous pathway in Clonorchis sinensis

Class: Protein modification. Proteins placed by automatic annotation (unreviewed entries).

Sub-pathway: protein N(6)-(lipoyl)lysine from octanoyl-[acyl-carrier-protein]
Step 2 of 2: lipoyl synthase (EC 2.8.1.8). Genes: CLF_112452 (G7YWE3)
  [[Fe-S] cluster scaffold protein carrying a second [4Fe-4S](2+) cluster] + N(6)-octanoyl-L-lysyl-[protein] + 2 oxidized [2Fe-2S]-[ferredoxin] + 2 S-adenosyl-L-methionine + 4 H(+) = [[Fe-S] cluster scaffold protein] + N(6)-[(R)-dihydrolipoyl]-L-lysyl-[protein] + 4 Fe(3+) + 2 hydrogen sulfide + 2 5'-deoxyadenosine + 2 L-methionine + 2 reduced [2Fe-2S]-[ferredoxin] [RHEA:16585]

Not placed at a step:
Other members. Genes: CLF_103783 (G7YAD7), CSKR_104835 (A0A3R7FV64)
